Translation factors in Allobranchiibius GilTou73

Genome GCF_021391335.1 (Actinomycetota); 9 of 21 orthologous groups present.

- TufA, Translation elongation factor EF-Tu, a GTPase (COG0050): LVQ62_RS07090 (WP_179482626.1, 397 aa)
- Pth, Peptidyl-tRNA hydrolase (COG0193; EC 3.1.1.29): LVQ62_RS00115 (WP_233767563.1, 198 aa)
- PrfA, Protein chain release factor RF1 (COG0216): LVQ62_RS08530 (WP_233767462.1, 362 aa)
- Efp, Translation elongation factor P (EF-P)/translation initiation factor 5A (eIF-5A) (COG0231): LVQ62_RS13595 (WP_179480355.1, 186 aa)
- Tsf, Translation elongation factor EF-Ts (COG0264): LVQ62_RS15290 (WP_233762873.1, 275 aa)
- InfC, Translation initiation factor IF-3 (COG0290): LVQ62_RS13875 (WP_179483634.1, 198 aa)
- FusA, Translation elongation factor EF-G, a GTPase (COG0480): LVQ62_RS07085 (WP_304504477.1, 701 aa)
- InfB, Translation initiation factor IF-2, a GTPase (COG0532): LVQ62_RS15060 (WP_233762808.1, 959 aa)
- PrfB, Protein chain release factor PrfB (COG1186): LVQ62_RS16620 (WP_179479396.1, 375 aa)
Not found in this genome: SUI1 (COG0023), InfA (COG0361), SUI2 (COG1093), GCD2 (COG1184), eRF1 (COG1503), GCD7 (COG1601), TIF6 (COG1976), EFB1 (COG2092), SelB (COG3276), PrfC (COG4108), TEF1 (COG5256), GCD11 (COG5257)
